MapMan bin: RNA processing > pre-mRNA splicing > U6-associated LSm accessory ribonucleoprotein complex > component LSm5
Species: Ananas comosus
Database: MapMan bin assignment (PLAZA 5.0)
Identifier: 16.2.3.5
Parent bin: RNA processing > pre-mRNA splicing > U6-associated LSm accessory ribonucleoprotein complex

Genes assigned to this bin (1):
- Aco002307
